Protoheme biosynthesis in Lentilactobacillus sunkii DSM 19904

Class: Porphyrin-containing compound metabolism. Proteins placed by automatic annotation (unreviewed entries).

Member: coproporphyrin ferrochelatase (EC 4.99.1.9). Genes: cpfC (FD17_GL002443, A0A0R1KXU9)
  Fe-coproporphyrin III + 2 H(+) = coproporphyrin III + Fe(2+) [RHEA:49572]
